Quorum sensing - Lacipirellula limnantheis
KEGG pathway llh02024
Organism: Lacipirellula limnantheis (Prokaryotes > Bacteria > Planctomycetota > Lacipirellula)
Projected from a reference pathway through KEGG orthologs, so not all of it need apply to this organism.
Class: Cellular Processes > Cellular community - prokaryotes

[Genes]
* plcN (I41_36080): Non-hemolytic phospholipase C precursor [K01114; EC 3.1.4.3]
* manA_1 (I41_17110): Mannan endo-1,4-beta-mannosidase [K01218; EC 3.2.1.78]
* trpE (I41_39910): Anthranilate synthase component 1 [K01657; EC 4.1.3.27]
* trpG (I41_02830): Anthranilate synthase component 2 [K01658; EC 4.1.3.27]
* pabA (I41_29360): Aminodeoxychorismate synthase component 2 [K01658; EC 4.1.3.27]
* I41_36390: Long-chain-fatty-acid--CoA ligase FadD15 [K01897; EC 6.2.1.3]
* lcfB_2 (I41_51630): Long-chain-fatty-acid--CoA ligase [K01897; EC 6.2.1.3]
* oppD (I41_53590): peptide/nickel transport system ATP-binding protein [K02031]
* I41_30920: peptide/nickel transport system substrate-binding protein [K02035]
* appA (I41_53620): peptide/nickel transport system substrate-binding protein [K02035]
* I41_31160: preprotein translocase subunit SecA [K03070; EC 7.4.2.8]
* I41_40700: preprotein translocase subunit SecA [K03070; EC 7.4.2.8]
* secY (I41_54410): preprotein translocase subunit SecY [K03076]
* ffh (I41_17340): Signal recognition particle protein [K03106; EC 3.6.5.4]
* ftsY (I41_31840): fused signal recognition particle receptor [K03110]
* I41_41860: preprotein translocase subunit YajC [K03210]
* yidC (I41_21240): YidC/Oxa1 family membrane protein insertase [K03217]
* kdpE (I41_09970): two-component system, OmpR family, KDP operon response regulator KdpE [K07667]
* lsrF (I41_21800): putative aldolase LsrF [K08321; EC 2.3.1.245]
* ribD (I41_10850): Riboflavin biosynthesis protein RibD [K11752; EC 3.5.4.26, 1.1.1.193]
* mppA (I41_17590): Periplasmic murein peptide-binding protein precursor [K15580]
* oppC (I41_17620): Oligopeptide transport system permease protein OppC [K15582]
* I41_46230: rhamnosyltransferase subunit B [K18101; EC 2.4.1.-]
* ttgI_2 (I41_25010): outer membrane protein, multidrug efflux system [K18139]
* lagD (I41_39200): Lactococcin-G-processing and transport ATP-binding protein LagD [K20344]
